EMBL GEMs Alicyclobacillus mali NBRC 102425: Central Metabolism
Organism: Alicyclobacillus mali NBRC 102425
4 reactions and 8 genes.
The model file names no subsystems; reactions are grouped by the subsystem or pathway that their identifiers have in BiGG, VMH, KEGG or MetaCyc, so a group may be only a fragment of its pathway.

- H+ + NADPH + Succinic semialdehyde <-> Gamma-hydroxybutyrate + NADP+ in the cytosol. Gamma-hydroxybutyrate dehydrogenase (NADPH) (EC 1.1.1.-, 1.1.1.), encoded by WP_067848380.1.
- Myo-Inositol + NAD+ -> H+ + NADH + 2-Inosose in the cytosol. Inositol 2-dehydrogenase (EC 1.1.1.18), encoded by WP_067845791.1 or WP_067847023.1 or WP_067848901.1 or WP_067850812.1.
- Acetoacetate + Succinyl-CoA -> Acetoacetyl-CoA + Succinate in the cytosol. 3-oxoacid CoA-transferase (Succinyl-CoA: acetoacetate) (EC 2.8.3.5), encoded by WP_067846019.1 and WP_067846022.1.
- ATP + Phosphate + Pyruvate -> AMP + H+ + Phosphoenolpyruvate + Diphosphate in the cytosol. Pyruvate,phosphate dikinase. (EC 2.7.9.1), encoded by WP_067851293.1.

Genes: WP_067848380.1, WP_067845791.1, WP_067847023.1, WP_067848901.1, WP_067850812.1, WP_067846019.1, WP_067846022.1, WP_067851293.1